Carbohydrate-active enzymes of one genome, by CAZy family (locus or protein name [GenBank protein]).
Glycoside Hydrolases (GH) in 21 proteins; GlycosylTransferases (GT) in 31 proteins; Carbohydrate Esterases (CE) in 8 proteins; Carbohydrate-Binding Modules (CBM) in 19 proteins

GH1 (4): E5Z46_08115 [QCK82217.1]; E5Z46_13265 [QCK83082.1]; E5Z46_01465 [QCK81152.1]; E5Z46_15445 [QCK83463.1]
GH2 (1): E5Z46_14475 [QCK83289.1]
GH4 (1): E5Z46_01455 [QCK81150.1]
GH5+CBM27 (1): E5Z46_13180 [QCK83069.1]
GH13 (3): E5Z46_06620 [QCK81976.1]; E5Z46_12490 (TreC) [QCK82963.1]; E5Z46_07120 [QCK82057.1]
GH23 (1): E5Z46_07785 [QCK82169.1]
GH36 (1): E5Z46_14505 [QCK83295.1]
GH42 (1): E5Z46_14495 [QCK83293.1]
GH113 (1): E5Z46_13130 [QCK83063.1]
GH130 (1): E5Z46_01690 [QCK81190.1]
GT2 (8): E5Z46_13965 [QCK83208.1]; E5Z46_09015 [QCK82366.1]; E5Z46_11375 [QCK82778.1]; E5Z46_00775 [QCK81037.1]; E5Z46_17215 [QCK83784.1]; E5Z46_01935 [QCK81227.1]; E5Z46_02620 [QCK81351.1]; E5Z46_14180 [QCK83245.1]
GT4 (8): E5Z46_01145 [QCK81096.1]; E5Z46_14650 (BshA) [QCK83321.1]; E5Z46_07860 [QCK82182.1]; E5Z46_01945 [QCK81229.1]; E5Z46_01155 [QCK81098.1]; E5Z46_05205 [QCK81749.1]; E5Z46_07850 [QCK82180.1]; E5Z46_01950 [QCK81230.1]
GT8 (2): E5Z46_05645 [QCK81825.1]; E5Z46_02825 (fragment) [QCK81385.1]
GT28 (2): E5Z46_04225 [QCK81610.1]; E5Z46_04210 [QCK81607.1]
GT51 (4): E5Z46_11860 [QCK82859.1]; E5Z46_02485 [QCK81327.1]; E5Z46_14580 [QCK83309.1]; E5Z46_17875 [QCK83908.1]
GT108 (2): E5Z46_01695 [QCK81191.1]; E5Z46_01660 [QCK84129.1]
GT119 (3): E5Z46_09395 (SpovE) [QCK82440.1]; E5Z46_09195 (FtsW) [QCK82402.1]; E5Z46_07820 [QCK82176.1]
GT132 (1): E5Z46_01165 [QCK81100.1]
GTnc (1): E5Z46_01160 [QCK81099.1]
CE4 (4): E5Z46_03845 (PdaB) [QCK81556.1]; E5Z46_04215 [QCK81608.1]; E5Z46_10150 [QCK82571.1]; E5Z46_05530 (PdaA) [QCK81805.1]
CE7 (1): E5Z46_13175 [QCK83068.1]
CE9 (1): E5Z46_15125 (NagA) [QCK83404.1]
CE12 (1): E5Z46_13750 [QCK83169.1]
CE14 (1): E5Z46_14655 (Bshb1) [QCK83322.1]
CBM34+GH13 (1): E5Z46_07100 [QCK82053.1]
CBM34+GH13+CBM20 (1): E5Z46_01270 [QCK81118.1]
CBM50 (9): E5Z46_17015 (SpoviD) [QCK83744.1]; E5Z46_06180 [QCK81899.1]; E5Z46_08670 [QCK82310.1]; E5Z46_10475 (YneA) [QCK82629.1]; E5Z46_10540 [QCK84210.1]; E5Z46_14965 [QCK83374.1]; E5Z46_01740 [QCK81199.1]; E5Z46_06240 [QCK81909.1]; E5Z46_16785 (SafA) [QCK83701.1]
CBM50+CBM50+CBM50 (1): E5Z46_10375 [QCK82610.1]
CBM50+CBM50+CBM50+GH18 (1): E5Z46_15860 [QCK83539.1]
CBM50+CBM50+GH18 (2): E5Z46_08280 [QCK82243.1]; E5Z46_03080 [QCK81428.1]
CBM68+CBM48+GH13 (1): E5Z46_17985 (PulA) [QCK83930.1]

This is Geobacillus kaustophilus NBRC 102445.